Lipoprotein biosynthesis (diacylglyceryl transfer) in Rhodopirellula europaea 6C

Class: Protein modification. Proteins placed by automatic annotation (unreviewed entries).

Member: phosphatidylglycerol--prolipoprotein diacylglyceryl transferase (EC 2.5.1.145). Genes: lgt (RE6C_03409, M2AFB0)
  L-cysteinyl-[prolipoprotein] + a 1,2-diacyl-sn-glycero-3-phospho-(1'-sn-glycerol) = an S-1,2-diacyl-sn-glyceryl-L-cysteinyl-[prolipoprotein] + sn-glycerol 1-phosphate + H(+) [RHEA:56712]
